Heme biosynthesis in Prosthecochloris aestuarii DSM 271

Genome GCF_000020625.1 (Chlorobiota); 12 of 14 orthologous groups present.

- GlnS, Glutamyl-tRNA synthetase (COG0008; EC 6.1.1.17): PAES_RS08900 (WP_012506329.1, 503 aa)
  tRNA(Glu) + L-glutamate + ATP = L-glutamyl-tRNA(Glu) + AMP + diphosphate
- HemA, Glutamyl-tRNA reductase (COG0373; EC 1.2.1.70): PAES_RS07690 (WP_012506091.1, 426 aa)
  (S)-4-amino-5-oxopentanoate + tRNA(Glu) + NADP(+) = L-glutamyl-tRNA(Glu) + NADPH + H(+)
- HemL, Glutamate-1-semialdehyde aminotransferase (COG0001; EC 5.4.3.8): PAES_RS00970 (WP_012504789.1, 431 aa)
  (S)-4-amino-5-oxopentanoate = 5-aminolevulinate
- HemB, Delta-aminolevulinic acid dehydratase (porphobilinogen synthase) (COG0113; EC 4.2.1.24): PAES_RS07730 (WP_041702535.1, 328 aa)
  2 5-aminolevulinate = porphobilinogen + 2 H2O + H(+)
- HemC, Porphobilinogen deaminase (COG0181; EC 2.5.1.61): PAES_RS07695 (WP_012506092.1, 312 aa)
  4 porphobilinogen + H2O = hydroxymethylbilane + 4 NH4(+)
- HemD, Uroporphyrinogen-III synthase (COG1587; EC 4.2.1.75): PAES_RS00215 (WP_012504646.1, 462 aa), PAES_RS07700 (WP_041702534.1, 248 aa)
  hydroxymethylbilane = uroporphyrinogen III + H2O
- HemE, Uroporphyrinogen-III decarboxylase (COG0407; EC 4.1.1.37): PAES_RS01250 (WP_012504845.1, 351 aa)
  uroporphyrinogen III + 4 H(+) = coproporphyrinogen III + 4 CO2
- HemN, Coproporphyrinogen III oxidase, SAM-dependent (COG0635; EC 1.3.98.3): PAES_RS02980 (WP_012505191.1, 475 aa), PAES_RS10065 (WP_012506561.1, 374 aa)
  coproporphyrinogen III + 2 S-adenosyl-L-methionine = protoporphyrinogen IX + 2 5'-deoxyadenosine + 2 L-methionine + 2 CO2
- FldA, Protoporphyrinogen IX dehydrogenase (menaquionone) (COG0716; EC 1.3.5.3): PAES_RS02770 (WP_012505150.1, 168 aa)
  protoporphyrinogen IX + 3 a quinone = protoporphyrin IX + 3 a quinol
- HemY, Protoporphyrinogen IX oxidase (COG1232; EC 1.3.3.4): PAES_RS09655 (WP_012506479.1, 396 aa)
  protoporphyrinogen IX + 3 O2 = protoporphyrin IX + 3 H2O2
- HemH, Protoheme ferro-lyase (ferrochelatase) (COG0276; EC 4.99.1.1): PAES_RS04220 (WP_012505422.1, 352 aa), PAES_RS07055 (WP_012505963.1, 327 aa)
- CysG2, Siroheme synthase (precorrin-2 oxidase/ferrochelatase domain) (COG1648; EC 1.3.1.76): PAES_RS00210 (WP_012504645.1, 149 aa)
  precorrin-2 + NAD(+) = sirohydrochlorin + NADH + 2 H(+)
Not found in this genome: HemF (COG0408), HemJ (COG1981)
